L-lysine biosynthesis via DAP pathway in Halobacteroides halobius DSM 5150

Class: Amino-acid biosynthesis. Proteins placed by automatic annotation (unreviewed entries).

Sub-pathway: (S)-tetrahydrodipicolinate from L-aspartate
Step 1 of 4: aspartate kinase (EC 2.7.2.4). Genes: Halha_0723 (L0K6P2), Halha_1584 (L0K8B1)
  L-aspartate + ATP = 4-phospho-L-aspartate + ADP [RHEA:23776]
Step 2 of 4: aspartate-semialdehyde dehydrogenase (EC 1.2.1.11). Genes: asd (Halha_0722, L0K823)
  L-aspartate 4-semialdehyde + phosphate + NADP(+) = 4-phospho-L-aspartate + NADPH + H(+) [RHEA:24284]
Step 3 of 4: 4-hydroxy-tetrahydrodipicolinate synthase (EC 4.3.3.7). Genes: dapA (Halha_0724, L0K5Z3)
  L-aspartate 4-semialdehyde + pyruvate = (2S,4S)-4-hydroxy-2,3,4,5-tetrahydrodipicolinate + H2O + H(+) [RHEA:34171]
Step 4 of 4: 4-hydroxy-tetrahydrodipicolinate reductase (EC 1.17.1.8). Genes: dapB (Halha_0719, L0K5Y7)
  (S)-2,3,4,5-tetrahydrodipicolinate + NADP(+) + H2O = (2S,4S)-4-hydroxy-2,3,4,5-tetrahydrodipicolinate + NADPH + H(+) [RHEA:35331]
  (S)-2,3,4,5-tetrahydrodipicolinate + NAD(+) + H2O = (2S,4S)-4-hydroxy-2,3,4,5-tetrahydrodipicolinate + NADH + H(+) [RHEA:35323]

Sub-pathway: DL-2,6-diaminopimelate from LL-2,6-diaminopimelate
Step 1 of 1: diaminopimelate epimerase (EC 5.1.1.7). Genes: dapF (Halha_0974, L0K8S0)
  (2S,6S)-2,6-diaminopimelate = meso-2,6-diaminopimelate [RHEA:15393]

Sub-pathway: L-lysine from DL-2,6-diaminopimelate
Step 1 of 1: diaminopimelate decarboxylase (EC 4.1.1.20). Genes: lysA (Halha_0605, L0K8Y1)
  meso-2,6-diaminopimelate + H(+) = L-lysine + CO2 [RHEA:15101]
